Nitrotoluene degradation - Pseudarthrobacter sp. NIBRBAC000502771
KEGG pathway psni00633
Organism: Pseudarthrobacter sp. NIBRBAC000502771 (Prokaryotes > Bacteria > Actinomycetota > Pseudarthrobacter)
Genes are placed on KEGG's reference pathway by orthology. The organism may not use every step.
Class: Metabolism > Xenobiotics biodegradation and metabolism

## Reactions
- Trinitrotoluene => 4-Hydroxylamino-2,6-dinitrotoluene. Trinitrotoluene + 2 NADPH + 2 H+ <=> 4-Hydroxylamino-2,6-dinitrotoluene + 2 NADP+ + H2O (R08014, EC 1.-.-.-). Catalysed by N-ethylmaleimide reductase: NIBR502771_00355.
- Trinitrotoluene => 4-Hydroxylamino-2,6-dinitrotoluene. Trinitrotoluene + 2 NADH + 2 H+ <=> 4-Hydroxylamino-2,6-dinitrotoluene + 2 NAD+ + H2O (R08017, EC 1.-.-.-). Catalysed by N-ethylmaleimide reductase: NIBR502771_00355.
- Trinitrotoluene => 2-Hydroxylamino-4,6-dinitrotoluene. Trinitrotoluene + 2 NADH + 2 H+ <=> 2-Hydroxylamino-4,6-dinitrotoluene + 2 NAD+ + H2O (R08042, EC 1.-.-.-). Catalysed by N-ethylmaleimide reductase: NIBR502771_00355.
